Malonyl-CoA biosynthesis in Aliidiomarina taiwanensis

Class: Lipid metabolism. Proteins placed by automatic annotation (unreviewed entries).

Sub-pathway: malonyl-CoA from acetyl-CoA
Step 1 of 1: biotin carboxylase (EC 6.3.4.14). Genes: accC (CWE15_10315, A0A432WYX9)
  N(6)-biotinyl-L-lysyl-[protein] + hydrogencarbonate + ATP = N(6)-carboxybiotinyl-L-lysyl-[protein] + ADP + phosphate + H(+) [RHEA:13501]
Step 1 of 1: acetyl-CoA carboxytransferase (EC 2.1.3.15). Genes: accA (CWE15_06925, A0A432X1P2), accD (CWE15_01020, A0A432X8U3)
  N(6)-carboxybiotinyl-L-lysyl-[protein] + acetyl-CoA = N(6)-biotinyl-L-lysyl-[protein] + malonyl-CoA [RHEA:54728]
